XMP biosynthesis via de novo pathway in Puccinia graminis f. sp. tritici CRL 75-36-700-3

Class: Purine metabolism. Proteins placed by automatic annotation (unreviewed entries).

Sub-pathway: XMP from IMP
Step 1 of 1: IMP dehydrogenase (EC 1.1.1.205). Genes: PGTG_08884 (E3KEF5)
  IMP + NAD(+) + H2O = XMP + NADH + H(+) [RHEA:11708]
